Lipid metabolism > fatty acid biosynthesis > plastidial fatty acid synthase (ptFAS) system > ketoacyl-ACP synthase (ptKAS) activities
Actinidia chinensis, MapMan bin assignment (PLAZA 5.0)

Identifier: 5.1.4.2
Parent bin: Lipid metabolism > fatty acid biosynthesis > plastidial fatty acid synthase (ptFAS) system
Child terms with annotated genes: Lipid metabolism > fatty acid biosynthesis > plastidial fatty acid synthase (ptFAS) system > ketoacyl-ACP synthase (ptKAS) activities > ketoacyl-ACP synthase I (4); Lipid metabolism > fatty acid biosynthesis > plastidial fatty acid synthase (ptFAS) system > ketoacyl-ACP synthase (ptKAS) activities > ketoacyl-ACP synthase II (1); Lipid metabolism > fatty acid biosynthesis > plastidial fatty acid synthase (ptFAS) system > ketoacyl-ACP synthase (ptKAS) activities > ketoacyl-ACP synthase III (2)

Lipid metabolism > fatty acid biosynthesis > plastidial fatty acid synthase (ptFAS) system > ketoacyl-ACP synthase (ptKAS) activities > ketoacyl-ACP synthase I (4):
- Actinidia16721
- Actinidia19516
- Actinidia08654
- Actinidia22179

Lipid metabolism > fatty acid biosynthesis > plastidial fatty acid synthase (ptFAS) system > ketoacyl-ACP synthase (ptKAS) activities > ketoacyl-ACP synthase II (1):
- Actinidia30248

Lipid metabolism > fatty acid biosynthesis > plastidial fatty acid synthase (ptFAS) system > ketoacyl-ACP synthase (ptKAS) activities > ketoacyl-ACP synthase III (2):
- Actinidia27454
- Actinidia02109
